A KEGG organism pathway
Organism: Zunongwangia profunda (Prokaryotes > Bacteria > Bacteroidota > Zunongwangia)
The steps and any description are KEGG's general ones. This genome's genes are matched to them by orthology.

## Reaction sequence 1
1) Pyruvate + Thiamin diphosphate => 2-(alpha-Hydroxyethyl)thiamine diphosphate. Pyruvate + Thiamin diphosphate <=> 2-(alpha-Hydroxyethyl)thiamine diphosphate + CO2 (R00014, EC 1.2.4.1). Catalysed by pyruvate dehydrogenase E1 component subunit alpha: ZPR_3924; pyruvate dehydrogenase E1 component subunit beta: ZPR_3658; pyruvate dehydrogenase E1 component: ZPR_0631.
2) 2-(alpha-Hydroxyethyl)thiamine diphosphate + Enzyme N6-(lipoyl)lysine <=> [Dihydrolipoyllysine-residue acetyltransferase] S-acetyldihydrolipoyllysine + Thiamin diphosphate (R03270, EC 1.2.4.1). Catalysed by pyruvate dehydrogenase E1 component subunit alpha: ZPR_3924; pyruvate dehydrogenase E1 component subunit beta: ZPR_3658; pyruvate dehydrogenase E1 component: ZPR_0631.
3) [Dihydrolipoyllysine-residue acetyltransferase] S-acetyldihydrolipoyllysine <=> Acetyl-CoA + Enzyme N6-(dihydrolipoyl)lysine. Acetyl-CoA + Enzyme N6-(dihydrolipoyl)lysine <=> CoA + [Dihydrolipoyllysine-residue acetyltransferase] S-acetyldihydrolipoyllysine (R02569, EC 2.3.1.12). Catalysed by pyruvate dehydrogenase E2 component (dihydrolipoyllysine-residue acetyltransferase): ZPR_3923, ZPR_0632.
  Alternative to steps 1-3: Pyruvate => Acetyl-CoA. Pyruvate + CoA + NAD+ <=> Acetyl-CoA + CO2 + NADH + H+ (R00209, EC 1.2.1.104). Catalysed by pyruvate dehydrogenase E1 component subunit alpha: ZPR_3924; pyruvate dehydrogenase E1 component subunit beta: ZPR_3658; pyruvate dehydrogenase E1 component: ZPR_0631; dihydrolipoyl dehydrogenase: ZPR_4064, ZPR_0633, ZPR_2851, ZPR_1874; pyruvate dehydrogenase E2 component (dihydrolipoyllysine-residue acetyltransferase): ZPR_3923, ZPR_0632.
4) Enzyme N6-(dihydrolipoyl)lysine <=> Enzyme N6-(lipoyl)lysine. Enzyme N6-(dihydrolipoyl)lysine + NAD+ <=> Enzyme N6-(lipoyl)lysine + NADH + H+ (R07618, EC 1.8.1.4). Catalysed by dihydrolipoyl dehydrogenase: ZPR_4064, ZPR_0633, ZPR_2851, ZPR_1874.

## Reaction sequence 2
1) Acetyl-CoA <=> Acetyl phosphate. Acetyl-CoA + Orthophosphate <=> CoA + Acetyl phosphate (R00230, EC 2.3.1.8). Catalysed by phosphate acetyltransferase: ZPR_2538.
2) Acetyl phosphate <=> Acetate. ATP + Acetate <=> ADP + Acetyl phosphate (R00315, EC 2.7.2.1). Catalysed by acetate kinase: ZPR_2537.

## Reaction sequence 3
1) Phosphoenolpyruvate + CO2 => Oxaloacetate. Orthophosphate + Oxaloacetate <=> H2O + Phosphoenolpyruvate + CO2 (R00345, EC 4.1.1.31). Catalysed by phosphoenolpyruvate carboxylase: ZPR_2718.
2) Oxaloacetate <=> (S)-Malate. (S)-Malate + NAD+ <=> Oxaloacetate + NADH + H+ (R00342, EC 1.1.1.37). Catalysed by malate dehydrogenase: ZPR_3792.

## Further reactions
  (S)-Malate <=> Pyruvate + CO2. (S)-Malate + NADP+ <=> Pyruvate + CO2 + NADPH + H+ (R00216, EC 1.1.1.40). Catalysed by malate dehydrogenase (oxaloacetate-decarboxylating)(NADP+): ZPR_0588.
  Phosphoenolpyruvate => Pyruvate. ATP + Pyruvate <=> ADP + Phosphoenolpyruvate (R00200, EC 2.7.1.40). Catalysed by pyruvate kinase: ZPR_0282.
  Acetate <=> Acetyl adenylate. ATP + Acetate <=> Diphosphate + Acetyl adenylate (R00316, EC 6.2.1.1). Catalysed by acetyl-CoA synthetase: ZPR_1838.
  Acetyl adenylate <=> Acetyl-CoA. Acetyl adenylate + CoA <=> AMP + Acetyl-CoA (R00236, EC 6.2.1.1). Catalysed by acetyl-CoA synthetase: ZPR_1838.
  Acetyl-CoA => Acetoacetyl-CoA. 2 Acetyl-CoA <=> CoA + Acetoacetyl-CoA (R00238, EC 2.3.1.9). Catalysed by acetyl-CoA C-acetyltransferase: ZPR_2596.
  Pyruvate => Acetate. Pyruvate + Ubiquinone + H2O <=> Acetate + Ubiquinol + CO2 (R03145, EC 1.2.5.1). Catalysed by pyruvate dehydrogenase (quinone): ZPR_1657.
  Acetyl-CoA => Malonyl-CoA. ATP + Acetyl-CoA + HCO3- <=> ADP + Orthophosphate + Malonyl-CoA (R00742, EC 6.4.1.2). Catalysed by acetyl-CoA carboxylase, biotin carboxylase subunit: ZPR_4620; acetyl-CoA carboxylase carboxyl transferase subunit alpha: ZPR_0896; acetyl-CoA carboxylase carboxyl transferase subunit beta: ZPR_0931; acetyl-CoA carboxylase biotin carboxyl carrier protein: ZPR_4621.
  Acetyl-CoA => alpha-Isopropylmalate. alpha-Isopropylmalate + CoA <=> Acetyl-CoA + 3-Methyl-2-oxobutanoic acid + H2O (R01213, EC 2.3.3.13). Catalysed by 2-isopropylmalate synthase: ZPR_1694.
  (R)-Lactate <=> Pyruvate. (R)-Lactate + NAD+ <=> Pyruvate + NADH + H+ (R00704, EC 1.1.1.28). Catalysed by D-lactate dehydrogenase: ZPR_0009, ZPR_3405.
  Oxaloacetate <=> Phosphoenolpyruvate. ATP + Oxaloacetate <=> ADP + Phosphoenolpyruvate + CO2 (R00341, EC 4.1.1.49). Catalysed by phosphoenolpyruvate carboxykinase (ATP): ZPR_0362, ZPR_1356, ZPR_0487.
  Phosphoenolpyruvate => Pyruvate. Nucleoside triphosphate + Pyruvate <=> NDP + Phosphoenolpyruvate (R02320, EC 2.7.1.40). Catalysed by pyruvate kinase: ZPR_0282.
  (S)-Malate <=> Fumarate. (S)-Malate <=> Fumarate + H2O (R01082, EC 4.2.1.2). Catalysed by fumarate hydratase, class II: ZPR_2328.
  (S)-Malate <=> Oxaloacetate. (S)-Malate + FAD <=> Oxaloacetate + FADH2 (R01257, EC 1.1.5.4). Catalysed by malate dehydrogenase (quinone): ZPR_1178.
  (S)-Lactate => Pyruvate. (S)-Lactate + 2 Ferricytochrome c <=> Pyruvate + 2 Ferrocytochrome c + 2 H+ (R00196, EC 1.1.2.3). Catalysed by L-lactate dehydrogenase (cytochrome): ZPR_1552, ZPR_2958.
  Ethanol <=> Acetaldehyde. Ethanol + NADP+ <=> Acetaldehyde + NADPH + H+ (R00746, EC 1.1.1.2). Catalysed by alcohol dehydrogenase (NADP+): ZPR_1868; alcohol dehydrogenase (NADP+): ZPR_1656.
  Acetaldehyde <=> Acetate. Acetaldehyde + NADP+ + H2O <=> Acetate + NADPH + H+ (R00711, EC 1.2.1.-). Catalysed by aldehyde dehydrogenase: ZPR_3649.
  Ethanol <=> Acetaldehyde. Ethanol + NAD+ <=> Acetaldehyde + NADH + H+ (R00754, EC 1.1.1.1). Catalysed by alcohol dehydrogenase, propanol-preferring: ZPR_1705.
  (R)-S-Lactoylglutathione => (R)-Lactate. (R)-S-Lactoylglutathione + H2O <=> Glutathione + (R)-Lactate (R01736, EC 3.1.2.6). Catalysed by hydroxyacylglutathione hydrolase: ZPR_1996, ZPR_1810, ZPR_3019, ZPR_1794.
  (R)-Lactaldehyde <=> Methylglyoxal. (R)-Lactaldehyde + NAD+ <=> Methylglyoxal + NADH + H+ (R02527, EC 1.1.1.79). Catalysed by glyoxylate/hydroxypyruvate reductase: ZPR_3640.
  Methylglyoxal <=> (S)-Lactaldehyde. (S)-Lactaldehyde + NADP+ <=> Methylglyoxal + NADPH + H+ (R02260, EC 1.1.1.283). Catalysed by methylglyoxal/glyoxal reductase: ZPR_1260.
  (R)-S-Lactoylglutathione <=> Methylglyoxal. (R)-S-Lactoylglutathione <=> Glutathione + Methylglyoxal (R02530, EC 4.4.1.5). Catalysed by lactoylglutathione lyase: ZPR_1641.

This pathway is Pyruvate metabolism - Zunongwangia profunda.
KEGG pathway zpr00620
Class: Metabolism > Carbohydrate metabolism

## Modules complete in this genome
  Phosphate acetyltransferase-acetate kinase pathway, acetyl-CoA => acetate (M00579)
  CAM (Crassulacean acid metabolism), dark (M00168)
  Pyruvate oxidation, pyruvate => acetyl-CoA (M00307)
